AMP biosynthesis via salvage pathway in Actinomyces massiliensis F0489

Class: Purine metabolism. Proteins placed by automatic annotation (unreviewed entries).

Sub-pathway: AMP from ADP
Step 1 of 1: adenylate kinase (EC 2.7.4.3). Genes: adk (HMPREF1318_1172, J0NSG6)
  AMP + ATP = 2 ADP [RHEA:12973]

Sub-pathway: AMP from adenine
Step 1 of 1: adenine phosphoribosyltransferase (EC 2.4.2.7). Genes: apt (HMPREF1318_0519, J0NQJ3)
  AMP + diphosphate = 5-phospho-alpha-D-ribose 1-diphosphate + adenine [RHEA:16609]
